Oxidative phosphorylation - Thermomicrobium roseum
KEGG pathway tro00190
Organism: Thermomicrobium roseum (Prokaryotes > Bacteria > Thermomicrobiota > Thermomicrobium)
The steps and any description are KEGG's general ones. This genome's genes are matched to them by orthology.
Only part of this genome's gene assignments is listed here.
Class: Metabolism > Energy metabolism

Reactions:
- Succinate + Quinone => Fumarate + Hydroquinone. Quinone + Succinate <=> Hydroquinone + Fumarate (R02164, EC 1.3.5.1). Catalysed by succinate dehydrogenase flavoprotein subunit: nadB (trd_0331); succinate dehydrogenase iron-sulfur subunit: trd_0330; succinate dehydrogenase cytochrome b subunit: trd_0333; succinate dehydrogenase membrane anchor subunit: trd_0332.
- Ubiquinone + NADH + H+ => Ubiquinol + NAD+. Ubiquinone + NADH + H+ + 4 H+ <=> Ubiquinol + NAD+ + 4 H+ (R11945, EC 7.1.1.2). Catalysed by NADH-quinone oxidoreductase subunit A: trd_1780; NADH-quinone oxidoreductase subunit B: nuoB (trd_1781); NADH-quinone oxidoreductase subunit C: trd_1782; NADH-quinone oxidoreductase subunit D: nuoD (trd_1783); NADH-quinone oxidoreductase subunit E: trd_0792; NADH-quinone oxidoreductase subunit F: trd_0793; NADH-quinone oxidoreductase subunit H: trd_1784; NADH-quinone oxidoreductase subunit I: trd_1470; NADH-quinone oxidoreductase subunit J: trd_1785; NADH-quinone oxidoreductase subunit K: trd_1786; NADH-quinone oxidoreductase subunit L: trd_1787; NADH-quinone oxidoreductase subunit M: trd_1788; NADH-quinone oxidoreductase subunit N: trd_1789.

Other genes on the map:
- ppa (trd_1748): inorganic pyrophosphatase [K01507; EC 3.6.1.1]
- atpB (trd_1234): F-type H+-transporting ATPase subunit a [K02108]
- atpF (trd_1232): F-type H+-transporting ATPase subunit b [K02109]
- atpE (trd_1233): F-type H+-transporting ATPase subunit c [K02110]
- atpA (trd_1230): ATP synthase F1, alpha subunit [K02111; EC 7.1.2.2, 7.2.2.1]
- atpD (trd_1228): ATP synthase F1, beta subunit [K02112; EC 7.1.2.2, 7.2.2.1]
- atpH (trd_1231): F-type H+-transporting ATPase subunit delta [K02113]
- atpC (trd_1227): F-type H+-transporting ATPase subunit epsilon [K02114]
- atpG (trd_1229): F-type H+-transporting ATPase subunit gamma [K02115]
- trd_A0395: protoheme IX farnesyltransferase (Heme O synthase) (HemeB farnesyltransferase) [K02257; EC 2.5.1.141]
- trd_A0150: heme O oxygenase [K02259; EC 1.17.99.9]
- trd_0558: cytochrome c oxidase subunit 1 [K02274; EC 7.1.1.9]
- trd_0708: quinol oxidase polypeptide I [K02274; EC 7.1.1.9]
- trd_1315: cytochrome C and Quinol oxidase polypeptide I superfamily [K02274; EC 7.1.1.9]
- trd_A0394: heme\/copper-type cytochrome\/quinol oxidase, subunit 1 [K02274; EC 7.1.1.9]
- trd_A0454: heme-copper respiratory oxidase family [K02274; EC 7.1.1.9]
- trd_0557: cytochrome c oxidase (bo3-type) subunit II [K02275; EC 7.1.1.9]
- trd_0709: cytochrome c oxidase subunit II [K02275; EC 7.1.1.9]
- trd_A0393: cytochrome a1 subunit II [K02275; EC 7.1.1.9]
- trd_A0453: cytochrome c oxidase, subunit II [K02275; EC 7.1.1.9]
- trd_0707: CoxC [K02276; EC 7.1.1.9]
- trd_0706: conserved hypothetical protein [K02277; EC 7.1.1.9]
- trd_1911: pyridine nucleotide-disulphide oxidoreductase family protein [K03885; EC 1.6.5.9]
- trd_0594: cytochrome c [K08738]

Modules complete in this genome:
- Succinate dehydrogenase, prokaryotes (M00149)
- Cytochrome c oxidase, prokaryotes (M00155)
- F-type ATPase, prokaryotes and chloroplasts (M00157)
